One subsystem of EMBL GEMs Chryseobacterium gregarium DSM 19109, a genome-scale metabolic model of Chryseobacterium gregarium DSM 19109: 104 reactions and 26 genes.
The model file names no subsystems; reactions are grouped by the subsystem or pathway that their identifiers have in BiGG, VMH, KEGG or MetaCyc, so a group may be only a fragment of its pathway.

1. 1,2 diacylglycerol transport via flipping (periplasm to cytoplasm, n-C12:0)
   1,2-Diacyl-sn-glycerol (didodecanoyl, n-C12:0) [periplasm] -> 1,2-Diacyl-sn-glycerol (didodecanoyl, n-C12:0) [cytosol]

2. 1,2 diacylglycerol transport via flipping (periplasm to cytoplasm, n-C14:0)
   1,2-Diacyl-sn-glycerol (ditetradecanoyl, n-C14:0) [periplasm] -> 1,2-Diacyl-sn-glycerol (ditetradecanoyl, n-C14:0) [cytosol]

3. 1,2 diacylglycerol transport via flipping (periplasm to cytoplasm, n-C14:1)
   1,2-Diacyl-sn-glycerol (ditetradec-7-enoyl, n-C14:1) [periplasm] -> 1,2-Diacyl-sn-glycerol (ditetradec-7-enoyl, n-C14:1) [cytosol]

4. 1,2 diacylglycerol transport via flipping (periplasm to cytoplasm, n-C16:0)
   1,2-Diacyl-sn-glycerol (dihexadecanoyl, n-C16:0) [periplasm] -> 1,2-Diacyl-sn-glycerol (dihexadecanoyl, n-C16:0) [cytosol]

5. 1,2 diacylglycerol transport via flipping (periplasm to cytoplasm, n-C16:1)
   1,2-Diacyl-sn-glycerol (dihexadec-9-enoyl, n-C16:1) [periplasm] -> 1,2-Diacyl-sn-glycerol (dihexadec-9-enoyl, n-C16:1) [cytosol]

6. 1,2 diacylglycerol transport via flipping (periplasm to cytoplasm, n-C18:0)
   1,2-Diacyl-sn-glycerol (dioctadecanoyl, n-C18:0) [periplasm] -> 1,2-Diacyl-sn-glycerol (dioctadecanoyl, n-C18:0) [cytosol]

7. 1,2 diacylglycerol transport via flipping (periplasm to cytoplasm, n-C18:1)
   1,2-Diacyl-sn-glycerol (dioctadec-11-enoyl, n-C18:1) [periplasm] -> 1,2-Diacyl-sn-glycerol (dioctadec-11-enoyl, n-C18:1) [cytosol]

8. 1,4-alpha-D-glucan transport via ABC system (periplasm)
   ATP [cytosol] + H2O [cytosol] + 1,4-alpha-D-glucan [periplasm] -> 1,4-alpha-D-glucan [cytosol] + ADP [cytosol] + H+ [cytosol] + Phosphate [cytosol]

9. 2-Acyl-sn-glycero-3-phosphoethanolamine (n-C12:0) transporter via facilitated diffusion (periplasm)
   2-Acyl-sn-glycero-3-phosphoethanolamine (n-C12:0) [periplasm] -> 2-Acyl-sn-glycero-3-phosphoethanolamine (n-C12:0) [cytosol]

10. 2-Acyl-sn-glycero-3-phosphoethanolamine (n-C14:0) transporter via facilitated diffusion (periplasm)
   2-Acyl-sn-glycero-3-phosphoethanolamine (n-C14:0) [periplasm] -> 2-Acyl-sn-glycero-3-phosphoethanolamine (n-C14:0) [cytosol]

11. 2-Acyl-sn-glycero-3-phosphoethanolamine (n-C14:1) transporter via facilitated diffusion (periplasm)
   2-Acyl-sn-glycero-3-phosphoethanolamine (n-C14:1) [periplasm] -> 2-Acyl-sn-glycero-3-phosphoethanolamine (n-C14:1) [cytosol]

12. 2-Acyl-sn-glycero-3-phosphoethanolamine (n-C16:0) transporter via facilitated diffusion (periplasm)
   2-Acyl-sn-glycero-3-phosphoethanolamine (n-C16:0) [periplasm] -> 2-Acyl-sn-glycero-3-phosphoethanolamine (n-C16:0) [cytosol]

13. 2-Acyl-sn-glycero-3-phosphoethanolamine (n-C18:0) transporter via facilitated diffusion (periplasm)
   2-Acyl-sn-glycero-3-phosphoethanolamine (n-C18:0) [periplasm] -> 2-Acyl-sn-glycero-3-phosphoethanolamine (n-C18:0) [cytosol]

14. 2-Acyl-sn-glycero-3-phosphoglycerol (n-C16:0) transporter via facilitated diffusion (periplasm)
   2-Acyl-sn-glycero-3-phosphoglycerol (n-C16:0) [periplasm] -> 2-Acyl-sn-glycero-3-phosphoglycerol (n-C16:0) [cytosol]

15. 2-Acyl-sn-glycero-3-phosphoglycerol (n-C16:1) transporter via facilitated diffusion (periplasm)
   2-Acyl-sn-glycero-3-phosphoglycerol (n-C16:1) [periplasm] -> 2-Acyl-sn-glycero-3-phosphoglycerol (n-C16:1) [cytosol]

16. 2-Acyl-sn-glycero-3-phosphoglycerol (n-C18:1) transporter via facilitated diffusion (periplasm)
   2-Acyl-sn-glycero-3-phosphoglycerol (n-C18:1) [periplasm] -> 2-Acyl-sn-glycero-3-phosphoglycerol (n-C18:1) [cytosol]

17. 2DHGLCNkt tpp
   H+ [periplasm] + 2-Dehydro-D-gluconate [periplasm] -> H+ [cytosol] + 2-Dehydro-D-gluconate [cytosol]

18. 2-oxobutanoate transport out via proton symport (periplasm)
   2-Oxobutanoate [cytosol] + H+ [cytosol] -> H+ [periplasm] + 2-Oxobutanoate [periplasm]

19. 4 hydroxyphenylacetate transport in via proton symport periplasm
   H+ [periplasm] + 4-Hydroxyphenylacetate [periplasm] -> H+ [cytosol] + 4-Hydroxyphenylacetate [cytosol]

20. Acetate reversible transport via proton symport (periplasm)
   Acetate [periplasm] + H+ [periplasm] <-> Acetate [cytosol] + H+ [cytosol]
   Genes: WP_027386410.1

21. Adenosine transport in via proton symport (periplasm)
   Adenosine [periplasm] + H+ [periplasm] <-> Adenosine [cytosol] + H+ [cytosol]
   Genes: WP_027385499.1

22. 2-oxoglutarate reversible transport via symport (periplasm)
   2-Oxoglutarate [periplasm] + H+ [periplasm] <-> 2-Oxoglutarate [cytosol] + H+ [cytosol]
   Genes: WP_027387989.1

23. Arsenite transporter via sodium antiport (periplasm)
   Arsenite [cytosol] + Sodium [periplasm] -> Sodium [cytosol] + Arsenite [periplasm]
   Genes: WP_027387432.1

24. Aspartate transport via proton symport (2 H) (periplasm)
   L-Aspartate [periplasm] + 2 H+ [periplasm] -> L-Aspartate [cytosol] + 2 H+ [cytosol]
   Genes: WP_027386410.1

25. L-aspartate transport in via proton symport (periplasm)
   L-Aspartate [periplasm] + H+ [periplasm] -> L-Aspartate [cytosol] + H+ [cytosol]
   Genes: WP_027385748.1

26. Benzoate transport in via proton symport (periplasm)
   H+ [periplasm] + Benzoate [periplasm] -> H+ [cytosol] + Benzoate [cytosol]
   Genes: WP_027386410.1

27. L-Cysteinylglycine (Cys-Gly) transport via ABC system (periplasm)
   ATP [cytosol] + H2O [cytosol] + Cys-Gly [periplasm] -> ADP [cytosol] + Cys-Gly [cytosol] + H+ [cytosol] + Phosphate [cytosol]

28. Choline transport via proton symport (periplasm)
   Choline [periplasm] + H+ [periplasm] -> Choline [cytosol] + H+ [cytosol]
   Genes: WP_027388584.1

29. CO2 transporter via diffusion (periplasm)
   CO2 [periplasm] <-> CO2 [cytosol]
   Genes: none (spontaneous)

30. L-cysteine export via facilitated transport
   L-Cysteine [cytosol] -> L-Cysteine [periplasm]
   Genes: WP_027387324.1

31. Cytidine transport in via proton symport (periplasm)
   Cytidine [periplasm] + H+ [periplasm] <-> Cytidine [cytosol] + H+ [cytosol]
   Genes: WP_027385499.1

32. Deoxyadenosine transport in via proton symport (periplasm)
   Deoxyadenosine [periplasm] + H+ [periplasm] -> Deoxyadenosine [cytosol] + H+ [cytosol]
   Genes: WP_027385499.1

33. D-arabinose transport via proton antiport (periplasm)
   H+ [periplasm] + D Arabinose [cytosol] -> H+ [cytosol] + D Arabinose [periplasm]
   Genes: WP_027385274.1

34. Deoxycytidine transport in via proton symport (periplasm)
   Deoxycytidine [periplasm] + H+ [periplasm] -> Deoxycytidine [cytosol] + H+ [cytosol]
   Genes: WP_027385499.1

35. Deoxyguanosine transport in via proton symport (periplasm)
   Deoxyguanosine [periplasm] + H+ [periplasm] -> Deoxyguanosine [cytosol] + H+ [cytosol]
   Genes: WP_027385499.1

36. Deoxyinosine transport in via proton symport (periplasm)
   Deoxyinosine [periplasm] + H+ [periplasm] -> Deoxyinosine [cytosol] + H+ [cytosol]
   Genes: WP_027385499.1

37. Deoxyuridine transport in via proton symport (periplasm)
   Deoxyuridine [periplasm] + H+ [periplasm] -> Deoxyuridine [cytosol] + H+ [cytosol]
   Genes: WP_027385499.1

38. Ethanol reversible transport via diffusion (periplasm)
   Ethanol [periplasm] <-> Ethanol [cytosol]
   Genes: none (spontaneous)

39. Fatty-acid--CoA ligase (isobutanoate transport via vectoral Co-A coupling)
   ATP [cytosol] + CoA [cytosol] + H+ [periplasm] + Isobutyrate [periplasm] -> AMP [cytosol] + H+ [cytosol] + Diphosphate [cytosol] + Isobutyryl-CoA [cytosol]

40. Iron (II) transport via ABC system (GTP) (periplasm)
   GTP [cytosol] + H2O [cytosol] + Fe2+ [periplasm] -> Fe2+ [cytosol] + GDP [cytosol] + H+ [cytosol] + Phosphate [cytosol]
   Genes: WP_027388425.1

41. Iron (III) transport via ABC system (GTP) (periplasm)
   GTP [cytosol] + H2O [cytosol] + Fe3+ [periplasm] -> Fe3+ [cytosol] + GDP [cytosol] + H+ [cytosol] + Phosphate [cytosol]
   Genes: WP_027388425.1

42. Fumarate transport via proton symport (2 H) (periplasm)
   Fumarate [periplasm] + 2 H+ [periplasm] -> Fumarate [cytosol] + 2 H+ [cytosol]
   Genes: WP_027386410.1

43. D-galacturonate transport via proton symport, reversible (periplasm)
   D-Galacturonate [periplasm] + H+ [periplasm] <-> D-Galacturonate [cytosol] + H+ [cytosol]
   Genes: WP_027388732.1

44. D-glucose transport in via proton symport (periplasm)
   D-Glucose [periplasm] + H+ [periplasm] -> D-Glucose [cytosol] + H+ [cytosol]
   Genes: WP_027388672.1

45. D-glucuronate transport via proton symport, reversible (periplasm)
   D-Glucuronate [periplasm] + H+ [periplasm] <-> D-Glucuronate [cytosol] + H+ [cytosol]
   Genes: WP_027388732.1

46. L-glutamate transport via proton symport, reversible (periplasm)
   L-Glutamate [periplasm] + H+ [periplasm] <-> L-Glutamate [cytosol] + H+ [cytosol]
   Genes: WP_027385748.1

47. Glycerol transport via channel (periplasm)
   Glycerol [cytosol] <-> Glycerol [periplasm]
   Genes: none (spontaneous)

48. Guanosine transport in via proton symport (periplasm)
   Guanosine [periplasm] + H+ [periplasm] -> Guanosine [cytosol] + H+ [cytosol]
   Genes: WP_027385499.1

49. H2O transport via diffusion (periplasm)
   H2O [periplasm] <-> H2O [cytosol]
   Genes: none (spontaneous)

50. Hydrogen transport diffusion (periplasm)
   H2 [periplasm] <-> H2 [cytosol]
   Genes: none (spontaneous)

51. L-isoleucine reversible transport via proton symport (periplasm)
   H+ [periplasm] + L-Isoleucine [periplasm] <-> H+ [cytosol] + L-Isoleucine [cytosol]

52. Na+/myo-inositol symporter (periplasm)
   Myo-Inositol [periplasm] + Sodium [periplasm] -> Myo-Inositol [cytosol] + Sodium [cytosol]
   Genes: WP_027388755.1

53. Inosine transport in via proton symport (periplasm)
   H+ [periplasm] + Inosine [periplasm] <-> H+ [cytosol] + Inosine [cytosol]
   Genes: WP_027385499.1

54. KDO(2)-lipid IV A transport via ABC system (periplasm)
   ATP [cytosol] + H2O [cytosol] + KDO(2)-lipid IV(A) [cytosol] -> ADP [cytosol] + H+ [cytosol] + Phosphate [cytosol] + KDO(2)-lipid IV(A) [periplasm]
   Genes: WP_027387643.1

55. L-alanyl-L-glutamate transport in via proton symport (periplasm)
   L-alanine-L-glutamate [periplasm] + H+ [periplasm] -> L-alanine-L-glutamate [cytosol] + H+ [cytosol]
   Genes: WP_027386652.1 or WP_027386653.1

56. Lactose transport via proton aniport (periplasm)
   Lactose [cytosol] + H+ [periplasm] -> H+ [cytosol] + Lactose [periplasm]
   Genes: WP_051349406.1

57. L-Lyxose transport via proton symport (periplasm)
   H+ [periplasm] + L-Lyxose [periplasm] -> H+ [cytosol] + L-Lyxose [cytosol]
   Genes: WP_027386290.1

58. D-Malate transport via proton symport (2 H) (periplasm)
   2 H+ [periplasm] + D-Malate [periplasm] -> 2 H+ [cytosol] + D-Malate [cytosol]
   Genes: WP_027386410.1

59. Malate transport via proton symport (2 H) (periplasm)
   2 H+ [periplasm] + L-Malate [periplasm] -> 2 H+ [cytosol] + L-Malate [cytosol]
   Genes: WP_027386410.1

60. Methanol reversible transport via diffusion (periplasm)
   Methanol [periplasm] <-> Methanol [cytosol]
   Genes: none (spontaneous)

61. L-methionine transport via ABC system (periplasm)
   ATP [cytosol] + H2O [cytosol] + L-Methionine [periplasm] -> ADP [cytosol] + H+ [cytosol] + L-Methionine [cytosol] + Phosphate [cytosol]
   Genes: (WP_027386106.1 and WP_027386107.1) or (WP_027386106.1 and WP_027386107.1 and WP_027386108.1)

62. Ammonium transport out via K+ antiport (periplasm)
   Potassium [cytosol] + Ammonium [periplasm] -> Ammonium [cytosol] + Potassium [periplasm]
   Genes: WP_027386211.1

63. NMN permease (periplasm)
   NMN [periplasm] -> NMN [cytosol]
   Genes: WP_027386548.1

64. Oxaloacetate transport via proton symport 2 H  periplasm
   2 H+ [periplasm] + Oxaloacetate [periplasm] -> 2 H+ [cytosol] + Oxaloacetate [cytosol]
   Genes: WP_027386410.1

65. Orotate transport via proton symport (2 H) (periplasm)
   2 H+ [periplasm] + Orotate [periplasm] -> 2 H+ [cytosol] + Orotate [cytosol]
   Genes: WP_027386410.1

66. Oxalate:Formate antiporter (periplasm)
   Formate [cytosol] + Oxalate [periplasm] <-> Oxalate [cytosol] + Formate [periplasm]

67. Phosphatidate transport via ABC system (n-C12:0, periplasm)
   ATP [cytosol] + H2O [cytosol] + 1,2-didodecanoyl-sn-glycerol 3-phosphate [cytosol] -> ADP [cytosol] + H+ [cytosol] + Phosphate [cytosol] + 1,2-didodecanoyl-sn-glycerol 3-phosphate [periplasm]
   Genes: WP_027387643.1 or WP_027387991.1

68. Phosphatidate transport via ABC system (n-C14:0, periplasm)
   ATP [cytosol] + H2O [cytosol] + 1,2-ditetradecanoyl-sn-glycerol 3-phosphate [cytosol] -> ADP [cytosol] + H+ [cytosol] + Phosphate [cytosol] + 1,2-ditetradecanoyl-sn-glycerol 3-phosphate [periplasm]
   Genes: WP_027387643.1 or WP_027387991.1

69. Phosphatidate transport via ABC system (n-C14:1, periplasm)
   ATP [cytosol] + H2O [cytosol] + 1,2-ditetradec-7-enoyl-sn-glycerol 3-phosphate [cytosol] -> ADP [cytosol] + H+ [cytosol] + Phosphate [cytosol] + 1,2-ditetradec-7-enoyl-sn-glycerol 3-phosphate [periplasm]
   Genes: WP_027387643.1 or WP_027387991.1

70. Phosphatidate transport via ABC system (n-C16:0, periplasm)
   ATP [cytosol] + H2O [cytosol] + 1,2-dihexadecanoyl-sn-glycerol 3-phosphate [cytosol] -> ADP [cytosol] + H+ [cytosol] + Phosphate [cytosol] + 1,2-dihexadecanoyl-sn-glycerol 3-phosphate [periplasm]
   Genes: WP_027387643.1 or WP_027387991.1

71. Phosphatidate transport via ABC system (n-C16:1, periplasm)
   ATP [cytosol] + H2O [cytosol] + 1,2-dihexadec-9-enoyl-sn-glycerol 3-phosphate [cytosol] -> ADP [cytosol] + H+ [cytosol] + Phosphate [cytosol] + 1,2-dihexadec-9-enoyl-sn-glycerol 3-phosphate [periplasm]
   Genes: WP_027387643.1 or WP_027387991.1

72. Phosphatidate transport via ABC system (n-C18:0, periplasm)
   ATP [cytosol] + H2O [cytosol] + 1,2-dioctadecanoyl-sn-glycerol 3-phosphate [cytosol] -> ADP [cytosol] + H+ [cytosol] + Phosphate [cytosol] + 1,2-dioctadecanoyl-sn-glycerol 3-phosphate [periplasm]
   Genes: WP_027387643.1 or WP_027387991.1

73. Phosphatidate transport via ABC system (n-C18:1, periplasm)
   ATP [cytosol] + H2O [cytosol] + 1,2-dioctadec-11-enoyl-sn-glycerol 3-phosphate [cytosol] -> ADP [cytosol] + H+ [cytosol] + Phosphate [cytosol] + 1,2-dioctadec-11-enoyl-sn-glycerol 3-phosphate [periplasm]
   Genes: WP_027387643.1 or WP_027387991.1

74. Phenylacetic acid transport via sodium symport MSF
   Sodium [periplasm] + Phenylacetic acid [periplasm] <-> Sodium [cytosol] + Phenylacetic acid [cytosol]

75. Phosphatidylethanolamine transport via ABC system (n-C12:0, periplasm)
   ATP [cytosol] + H2O [cytosol] + Phosphatidylethanolamine (didodecanoyl, n-C12:0) [cytosol] -> ADP [cytosol] + H+ [cytosol] + Phosphate [cytosol] + Phosphatidylethanolamine (didodecanoyl, n-C12:0) [periplasm]
   Genes: WP_027387643.1 or WP_027387991.1

76. Phosphatidylethanolamine transport via ABC system (n-C14:0, periplasm)
   ATP [cytosol] + H2O [cytosol] + Phosphatidylethanolamine (ditetradecanoyl, n-C14:0) [cytosol] -> ADP [cytosol] + H+ [cytosol] + Phosphate [cytosol] + Phosphatidylethanolamine (ditetradecanoyl, n-C14:0) [periplasm]
   Genes: WP_027387643.1 or WP_027387991.1

77. Phosphatidylethanolamine transport via ABC system (n-C14:1, periplasm)
   ATP [cytosol] + H2O [cytosol] + Phosphatidylethanolamine (ditetradec-7-enoyl, n-C14:1) [cytosol] -> ADP [cytosol] + H+ [cytosol] + Phosphate [cytosol] + Phosphatidylethanolamine (ditetradec-7-enoyl, n-C14:1) [periplasm]
   Genes: WP_027387643.1 or WP_027387991.1

78. Phosphatidylethanolamine transport via ABC system (n-C16:0, periplasm)
   ATP [cytosol] + H2O [cytosol] + Phosphatidylethanolamine (dihexadecanoyl, n-C16:0) [cytosol] -> ADP [cytosol] + H+ [cytosol] + Phosphate [cytosol] + Phosphatidylethanolamine (dihexadecanoyl, n-C16:0) [periplasm]
   Genes: WP_027387643.1 or WP_027387991.1

79. Phosphatidylethanolamine transport via ABC system (n-C16:1, periplasm)
   ATP [cytosol] + H2O [cytosol] + Phosphatidylethanolamine (dihexadec-9enoyl, n-C16:1) [cytosol] -> ADP [cytosol] + H+ [cytosol] + Phosphate [cytosol] + Phosphatidylethanolamine (dihexadec-9enoyl, n-C16:1) [periplasm]
   Genes: WP_027387643.1 or WP_027387991.1

80. Phosphatidylethanolamine transport via ABC system (n-C18:0, periplasm)
   ATP [cytosol] + H2O [cytosol] + Phosphatidylethanolamine (dioctadecanoyl, n-C18:0) [cytosol] -> ADP [cytosol] + H+ [cytosol] + Phosphate [cytosol] + Phosphatidylethanolamine (dioctadecanoyl, n-C18:0) [periplasm]
   Genes: WP_027387643.1 or WP_027387991.1

81. Phosphatidylethanolamine transport via ABC system (n-C18:1, periplasm)
   ATP [cytosol] + H2O [cytosol] + Phosphatidylethanolamine (dioctadec-11-enoyl, n-C18:1) [cytosol] -> ADP [cytosol] + H+ [cytosol] + Phosphate [cytosol] + Phosphatidylethanolamine (dioctadec-11-enoyl, n-C18:1) [periplasm]
   Genes: WP_027387643.1 or WP_027387991.1

82. Phosphatidylglycerol transport via ABC system (n-C16:0, periplasm)
   ATP [cytosol] + H2O [cytosol] + Phosphatidylglycerol (dihexadecanoyl, n-C16:0) [cytosol] -> ADP [cytosol] + H+ [cytosol] + Phosphate [cytosol] + Phosphatidylglycerol (dihexadecanoyl, n-C16:0) [periplasm]
   Genes: WP_027387643.1 or WP_027387991.1

83. Phosphatidylglycerophosphate transport via ABC system (n-C16:0, periplasm)
   ATP [cytosol] + H2O [cytosol] + Phosphatidylglycerophosphate (dihexadecanoyl, n-C16:0) [cytosol] -> ADP [cytosol] + H+ [cytosol] + Phosphate [cytosol] + Phosphatidylglycerophosphate (dihexadecanoyl, n-C16:0) [periplasm]
   Genes: WP_027387643.1 or WP_027387991.1

84. Phosphatidylglycerophosphate transport via ABC system (n-C16:1, periplasm)
   ATP [cytosol] + H2O [cytosol] + Phosphatidylglycerophosphate (dihexadec-9-enoyl, n-C16:1) [cytosol] -> ADP [cytosol] + H+ [cytosol] + Phosphate [cytosol] + Phosphatidylglycerophosphate (dihexadec-9-enoyl, n-C16:1) [periplasm]
   Genes: WP_027387643.1 or WP_027387991.1

85. Phosphatidylglycerophosphate transport via ABC system (n-C18:1, periplasm)
   ATP [cytosol] + H2O [cytosol] + Phosphatidylglycerophosphate (dioctadec-11-enoyl, n-C18:1) [cytosol] -> ADP [cytosol] + H+ [cytosol] + Phosphate [cytosol] + Phosphatidylglycerophosphate (dioctadec-11-enoyl, n-C18:1) [periplasm]
   Genes: WP_027387643.1 or WP_027387991.1

86. Protoheme transport via ABC system (periplasm), EC 3.6.3.41
   ATP [cytosol] + H2O [cytosol] + Protoheme [cytosol] -> ADP [cytosol] + H+ [cytosol] + Phosphate [cytosol] + Protoheme [periplasm]

87. Inorganic diphosphatase (one proton translocation) (periplasm), EC 3.6.1.1
   H2O [cytosol] + Diphosphate [cytosol] -> 2 Phosphate [cytosol] + H+ [periplasm]
   Genes: WP_027385298.1

88. Na+/Propionate symporter (periplasm)
   Sodium [periplasm] + Propionate (n-C3:0) [periplasm] -> Sodium [cytosol] + Propionate (n-C3:0) [cytosol]

89. L-Prolinylglycine (Pro-Gly) transport via ABC system (periplasm)
   ATP [cytosol] + H2O [cytosol] + L-Prolinylglycine [periplasm] -> ADP [cytosol] + H+ [cytosol] + Phosphate [cytosol] + L-Prolinylglycine [cytosol]

90. Putrescine transport via ABC system (periplasm), EC 3.6.3.31
   ATP [cytosol] + H2O [cytosol] + Putrescine [periplasm] -> ADP [cytosol] + H+ [cytosol] + Phosphate [cytosol] + Putrescine [cytosol]
   Genes: WP_027386598.1

91. Succinate transport via proton symport (2 H) (periplasm)
   2 H+ [periplasm] + Succinate [periplasm] -> 2 H+ [cytosol] + Succinate [cytosol]
   Genes: WP_027386410.1

92. D Tartrate facilitated transport periplasm
   D-tartrate [periplasm] <-> D-tartrate [cytosol]

93. Taurine transport via ABC system (periplasm), EC 3.6.3.36
   ATP [cytosol] + H2O [cytosol] + Taurine [periplasm] -> ADP [cytosol] + H+ [cytosol] + Phosphate [cytosol] + Taurine [cytosol]

94. Thymidine transport in via proton symport (periplasm)
   H+ [periplasm] + Thymidine [periplasm] <-> H+ [cytosol] + Thymidine [cytosol]
   Genes: WP_027385499.1

95. UHBZ1t LPAREN pp RPAREN
   H+ [periplasm] + 4-Hydroxybenzoate [periplasm] <-> 4-Hydroxybenzoate [cytosol] + H+ [cytosol]

96. Uridine transport in via proton symport (periplasm)
   H+ [periplasm] + Uridine [periplasm] <-> H+ [cytosol] + Uridine [cytosol]
   Genes: WP_027385499.1

97. Xanthosine transport via proton symport (periplasm)
   H+ [periplasm] + Xanthosine [periplasm] <-> H+ [cytosol] + Xanthosine [cytosol]
   Genes: WP_027385499.1

98. D-xylose transport in via proton symport (periplasm)
   H+ [periplasm] + D-Xylose [periplasm] -> H+ [cytosol] + D-Xylose [cytosol]
   Genes: WP_027388672.1

99. L-arabinose transport via proton symport (periplasm)
   L-Arabinose [periplasm] + H+ [periplasm] <-> L-Arabinose [cytosol] + H+ [cytosol]

100. L-arabinose transport via proton antiport (periplasm)
   L-Arabinose [cytosol] + H+ [periplasm] -> H+ [cytosol] + L-Arabinose [periplasm]
   Genes: WP_051349406.1

101. Arsenate reversible transport via symport (periplasm)
   H+ [periplasm] + Arsenate [periplasm] <-> Arsenate [cytosol] + H+ [cytosol]
   Genes: WP_027387702.1

102. Arsenate transporter via sodium antiport (periplasm)
   Arsenate [cytosol] + Sodium [periplasm] -> Sodium [cytosol] + Arsenate [periplasm]
   Genes: WP_027387432.1

103. Melibiose transport in via symport (periplasm)
   H+ [periplasm] + Melibiose [periplasm] -> H+ [cytosol] + Melibiose [cytosol]

104. Melibiose transport in via antiport (periplasm)
   Melibiose [cytosol] + H+ [periplasm] -> H+ [cytosol] + Melibiose [periplasm]
   Genes: WP_051349406.1

Subsystem: Transport, Inner Membrane